Fluid shear stress and atherosclerosis - Odobenus rosmarus divergens (Pacific walrus)
KEGG pathway oro05418
Organism: Odobenus rosmarus divergens (Pacific walrus) (Eukaryotes > Animals > Mammals > Carnivora)
Genes are placed on KEGG's reference pathway by orthology. The organism may not use every step.
Class: Human Diseases > Cardiovascular disease

[Interactions and regulation (reference wiring, genes placed by orthology)]
  Tetrahydrobiopterin is linked to NOS3 (relation type not given).
  NOS3 activates Nitric oxide.
  Heparan sulfate/Chondroitin sulfate/Hyaluronate binds GPC1 group (GPC1, SDC1, SDC2, SDC4).
  GPC1 group indirectly activates the complex of NOS3 + CAV1/CAV2/CAV3 + CALM2 group (CALM2, CALML6, CALM3, CALML3, CALML5, CALM1, CALML4, 101372085 [CALM], 101373722 [CALM], 101386691 [CALM]) + HSP90AA1 group (HSP90AA1, HSP90AB1, HSP90B1, 101381301 [HSP90A]).
  Calcium cation indirectly activates NOS3.
  KEAP1 dissociates from NFE2L2.
  NFE2L2 induces expression of HMOX1, MGST3 group (MGST3, GSTM3, MGST2, GSTA4, GSTO1, GSTO2, MGST1, 101375310 [GST], 101376063 [GST], 101377307 [GST], 101377598 [GST], 101377874 [GST], 101378163 [GST], 101379260 [GST], 101379552 [GST], 101363382 [GSTP], 101363675 [GSTP]), NQO1, SQSTM1, TXN2/TXN, NOS3, NPPC, ASS1, THBD and PLAT.
  PECAM1 indirectly activates PIK3CA group (PIK3CA, PIK3CB, PIK3CD, PIK3R1, PIK3R2, PIK3R3).
  PIK3CA group indirectly activates AKT2/AKT3/AKT1 and ITGA2B/ITGAV/ITGB3.
  AKT2/AKT3/AKT1 activates NOS3 by phosphorylation.
  ITGA2B/ITGAV/ITGB3 activates SRC.
  SRC activates PTK2 by phosphorylation.
  PTK2 indirectly activates AKT2/AKT3/AKT1.
  PTK2 activates ARHGEF2.
  ARHGEF2 activates RHOA.
  RHOA activates ACTB.
  The complex of CDH5 + KDR + CTNNB1 indirectly activates PRKAA1/PRKAA2 and PIK3CA group.
  MAP2K5 activates MAPK7 by phosphorylation.
  MAPK7 activates NFE2L2 by phosphorylation.
  MEF2A/MEF2C induces expression of KLF2.
  KLF2 induces expression of HMOX1, MGST3 group, NQO1, SQSTM1, TXN2/TXN, NOS3, NPPC, ASS1, THBD and PLAT.
  KLF2 binds NFKB1/RELA.
  NFKB1/RELA induces expression of MMP2/MMP9, 101362126 [CTSL] group (101362126 [CTSL], 101364428 [CTSL], 101364724 [CTSL], 101382346 [CTSL]), CCL2, VCAM1, ICAM1, SELE, TNF, IL1A/IL1B, IFNG, PDGFA/PDGFB, EDN1 and VEGFA.
  NFE2L2 indirectly activates DUSP1.
  DUSP1 inhibits MAPK10/MAPK8/MAPK9 and MAPK13 group (MAPK13, MAPK14, MAPK11, MAPK12) by phosphorylation.
  MAPK13 group activates FOS/JUN by phosphorylation.
  FOS/JUN induces expression of MMP2/MMP9, 101362126 [CTSL] group, CCL2, VCAM1, ICAM1, SELE, TNF, IL1A/IL1B, IFNG, PDGFA/PDGFB, EDN1 and VEGFA.
  MAPK10/MAPK8/MAPK9 activates FOS/JUN by phosphorylation.
  The complex of CDH5 + PECAM1 + KDR indirectly activates ITGAV/ITGB3.
  ITGAV/ITGB3 indirectly activates NFKB1/RELA.
  TNFRSF1A indirectly activates MAP3K7 and MAP3K5.
  MAP3K7 activates IKBKG/CHUK/IKBKB by phosphorylation.
  IKBKG/CHUK/IKBKB indirectly activates NFKB1/RELA.
  MAP3K5 activates MAP2K4/MAP2K7 and MAP2K4/MAP2K6 by phosphorylation.
  MAP2K4/MAP2K6 activates MAPK13 group by phosphorylation.
  MAP2K4/MAP2K7 activates MAPK10/MAPK8/MAPK9 by phosphorylation.
  IL1R1/IL1R2 indirectly activates MAP3K7 and MAP3K5.
  TP53 binds SUMO1 group (SUMO1, SUMO2, SUMO3, 101363339 [SUMO], 101363366 [SUMO], 101370219 [SUMO], 101373164 [SUMO], 101377981 [SUMO], 101381898 [SUMO], 101383883 [SUMO]).
  BMP4 activates BMPR2 group (BMPR2, ACVR2A, ACVR2B, ACVR1, BMPR1A, BMPR1B).
  BMPR2 group indirectly activates the complex of NOX1 + 101364731 [CYBA] + NCF1 + NCF2 + RAC1 group (RAC1, RAC2, RAC3, 101366544 [RAC1]).
  The complex of NOX1 + 101364731 [CYBA] + NCF1 + NCF2 + RAC1 group indirectly activates Superoxide.
  Peroxynitrite indirectly activates PRKCZ.
  PRKCZ inhibits MAPK7 by phosphorylation.
  PRKCZ binds PIAS4.
  The complex of PIAS4 + PRKCZ activates the complex of TP53 + SUMO1 group.
  TP53 indirectly inhibits BCL2.

[Genes]
  NQO1 (101379965): NAD(P)H dehydrogenase [quinone] 1 [K00355; EC 1.6.5.2]
  HMOX1 (101364369): heme oxygenase 1 [K00510; EC 1.14.14.18]
  MGST3 (101364329): microsomal glutathione S-transferase 3 [K00799; EC 2.5.1.18]
  GSTM3 (101365935): glutathione S-transferase Mu 3 [K00799; EC 2.5.1.18]
  MGST2 (101368726): microsomal glutathione S-transferase 2 [K00799; EC 2.5.1.18]
  101375310: glutathione S-transferase A2 [K00799; EC 2.5.1.18]
  GSTA4 (101375600): glutathione S-transferase A4 [K00799; EC 2.5.1.18]
  101376063: LOW QUALITY PROTEIN: glutathione S-transferase Mu 1 [K00799; EC 2.5.1.18]
  GSTO1 (101376323): glutathione S-transferase omega-1 isoform X1 [K00799; EC 2.5.1.18]
  GSTO2 (101376797): glutathione S-transferase omega-2 isoform X1 [K00799; EC 2.5.1.18]
  MGST1 (101377040): microsomal glutathione S-transferase 1 [K00799; EC 2.5.1.18]
  101377307: glutathione S-transferase theta-1-like [K00799; EC 2.5.1.18]
  101377598: glutathione S-transferase theta-4 [K00799; EC 2.5.1.18]
  101377874: glutathione S-transferase theta-1 isoform X1 [K00799; EC 2.5.1.18]
  101378163: glutathione S-transferase theta-1-like isoform X1 [K00799; EC 2.5.1.18]
  101379260: glutathione S-transferase A1-like [K00799; EC 2.5.1.18]
  101379552: LOW QUALITY PROTEIN: glutathione S-transferase-like [K00799; EC 2.5.1.18]
  PIK3CA (101370689): phosphatidylinositol 4,5-bisphosphate 3-kinase catalytic subunit alpha isoform [K00922; EC 2.7.1.153]
  PIK3CB (101385241): phosphatidylinositol 4,5-bisphosphate 3-kinase catalytic subunit beta isoform isoform X1 [K00922; EC 2.7.1.153]
  PIK3CD (101385267): phosphatidylinositol 4,5-bisphosphate 3-kinase catalytic subunit delta isoform [K00922; EC 2.7.1.153]
  PLAT (101377749): tissue-type plasminogen activator [K01343; EC 3.4.21.68]
  101362126: cathepsin L1 [K01365; EC 3.4.22.15]
  101364428: cathepsin L1-like [K01365; EC 3.4.22.15]
  101364724: cathepsin L1-like [K01365; EC 3.4.22.15]
  101382346: cathepsin L1-like [K01365; EC 3.4.22.15]
  MMP2 (101378425): 72 kDa type IV collagenase [K01398; EC 3.4.24.24]
  MMP9 (101380511): matrix metalloproteinase-9 [K01403; EC 3.4.24.35]
  ASS1 (101372033): argininosuccinate synthase [K01940; EC 6.3.4.5]
  CTNNB1 (101378737): catenin beta-1 isoform X1 [K02105]
  BCL2 (101372267): apoptosis regulator Bcl-2 [K02161]
  CALM2 (101366685): calmodulin isoform X1 [K02183]
  CALML6 (101370824): calmodulin-like protein 6 [K02183]
  CALM3 (101371788): calmodulin [K02183]
  101372085: calmodulin-A-like [K02183]
  101373722: calmodulin-alpha-like [K02183]
  CALML3 (101376265): calmodulin-like protein 3 [K02183]
  CALML5 (101376564): calmodulin-like protein 5 [K02183]
  CALM1 (101379187): calmodulin isoform X1 [K02183]
  CALML4 (101384567): LOW QUALITY PROTEIN: calmodulin-like protein 4 [K02183]
  101386691: calmodulin-like [K02183]
  NFKB1 (101371488): nuclear factor NF-kappa-B p105 subunit isoform X1 [K02580]
  PIK3R1 (101370100): phosphatidylinositol 3-kinase regulatory subunit alpha isoform X1 [K02649]
  PIK3R2 (101371800): phosphatidylinositol 3-kinase regulatory subunit beta [K02649]
  PIK3R3 (101374787): phosphatidylinositol 3-kinase regulatory subunit gamma [K02649]
  TNF (101368209): tumor necrosis factor [K03156]
  TNFRSF1A (101386839): tumor necrosis factor receptor superfamily member 1A [K03158]
  TXN2 (101370889): thioredoxin, mitochondrial [K03671]
  TXN (101373227): thioredoxin isoform X1 [K03671]
  THBD (101384524): thrombomodulin [K03907]
  HSP90AA1 (101363592): LOW QUALITY PROTEIN: heat shock protein HSP 90-alpha [K04079]
  HSP90AB1 (101365532): heat shock protein HSP 90-beta isoform X1 [K04079]
  101381301: LOW QUALITY PROTEIN: heat shock protein HSP 90-alpha-like [K04079]
  PDGFA (101386160): platelet-derived growth factor subunit A isoform X1 [K04359]
  FOS (101366773): proto-oncogene c-Fos isoform X1 [K04379]
  IL1A (101382716): interleukin-1 alpha isoform X1 [K04383]
  IL1R1 (101381751): interleukin-1 receptor type 1 [K04386]
  IL1R2 (101381470): interleukin-1 receptor type 2 [K04387]
  101366544: LOW QUALITY PROTEIN: ras-related C3 botulinum toxin substrate 1-like [K04392]
  RAC1 (101378519): ras-related C3 botulinum toxin substrate 1 isoform X1 [K04392]
  MAP3K5 (101374728): mitogen-activated protein kinase kinase kinase 5 [K04426; EC 2.7.11.25]
  MAP3K7 (101376824): mitogen-activated protein kinase kinase kinase 7 isoform X1 [K04427; EC 2.7.11.25]
  MAP2K4 (101386473): dual specificity mitogen-activated protein kinase kinase 4 isoform X2 [K04430; EC 2.7.12.2]
  MAP2K7 (101382078): dual specificity mitogen-activated protein kinase kinase 7 isoform X1 [K04431; EC 2.7.12.2]
  MAP2K6 (101382167): dual specificity mitogen-activated protein kinase kinase 6 [K04433; EC 2.7.12.2]
  MAPK10 (101367488): mitogen-activated protein kinase 10 isoform X1 [K04440; EC 2.7.11.24]
  MAPK8 (101374143): mitogen-activated protein kinase 8 isoform X3 [K04440; EC 2.7.11.24]
  MAPK9 (101376185): mitogen-activated protein kinase 9 isoform X2 [K04440; EC 2.7.11.24]
  MAPK13 (101377143): mitogen-activated protein kinase 13 isoform X1 [K04441; EC 2.7.11.24]
  MAPK14 (101377430): mitogen-activated protein kinase 14 isoform X1 [K04441; EC 2.7.11.24]
  MAPK11 (101382259): mitogen-activated protein kinase 11 isoform X1 [K04441; EC 2.7.11.24]
  MAPK12 (101382558): mitogen-activated protein kinase 12 [K04441; EC 2.7.11.24]
  JUN (101368207): transcription factor AP-1 isoform X1 [K04448]
  TP53 (101362427): cellular tumor antigen p53 [K04451]
  MEF2C (101370419): myocyte-specific enhancer factor 2C isoform X1 [K04454]
  AKT2 (101374757): RAC-beta serine/threonine-protein kinase isoform X1 [K04456; EC 2.7.11.1]
  AKT3 (101382320): RAC-gamma serine/threonine-protein kinase isoform X1 [K04456; EC 2.7.11.1]
  AKT1 (101383166): RAC-alpha serine/threonine-protein kinase isoform X1 [K04456; EC 2.7.11.1]
  MAP2K5 (101383722): dual specificity mitogen-activated protein kinase kinase 5 isoform X1 [K04463; EC 2.7.12.2]
  MAPK7 (101365927): mitogen-activated protein kinase 7 [K04464; EC 2.7.11.24]
  CHUK (101364103): inhibitor of nuclear factor kappa-B kinase subunit alpha [K04467; EC 2.7.11.10]
  RHOA (101383468): transforming protein RhoA isoform X1 [K04513]
  IL1B (101383005): interleukin-1 beta [K04519]
  BMP4 (101380696): bone morphogenetic protein 4 [K04662]
  ACVR2A (101369734): activin receptor type-2A isoform X1 [K04670; EC 2.7.11.30]
  BMPR2 (101386632): bone morphogenetic protein receptor type-2 [K04671; EC 2.7.11.30]
  BMPR1A (101386820): bone morphogenetic protein receptor type-1A [K04673; EC 2.7.11.30]
  ACVR1 (101363476): activin receptor type-1 [K04675; EC 2.7.11.30]
  IFNG (101382125): interferon gamma [K04687]
  RELA (101381225): transcription factor p65 [K04735]
  TRPV4 (101368028): transient receptor potential cation channel subfamily V member 4 isoform X1 [K04973]
  KDR (101371459): vascular endothelial growth factor receptor 2 [K05098; EC 2.7.10.1]
  VEGFA (101363442): vascular endothelial growth factor A [K05448]
  NFE2L2 (101384719): nuclear factor erythroid 2-related factor 2 isoform X1 [K05638]
  ACTB (101375328): actin, cytoplasmic 1 isoform X2 [K05692]
  SRC (101368668): proto-oncogene tyrosine-protein kinase Src [K05704; EC 2.7.10.2]
  PTK2 (101371010): focal adhesion kinase 1 isoform X1 [K05725; EC 2.7.10.2]
  SDC1 (101374997): syndecan-1 [K06257]
  CAV1 (101366038): caveolin-1 isoform X1 [K06278]
  PECAM1 (101370338): platelet endothelial cell adhesion molecule [K06471]
  ITGA2B (101369639): integrin alpha-IIb isoform X1 [K06476]
  ITGAV (101368762): integrin alpha-V isoform X1 [K06487]
  ICAM1 (101375646): intercellular adhesion molecule 1 [K06490]
  ITGB3 (101369957): integrin beta-3 [K06493]
  SELE (101384541): E-selectin [K06494]
  VCAM1 (101370513): vascular cell adhesion protein 1 isoform X1 [K06527]
  CDH5 (101376474): cadherin-5 [K06533]
  PRKAA1 (101372712): 5'-AMP-activated protein kinase catalytic subunit alpha-1 [K07198; EC 2.7.11.31]
  PRKAA2 (101379000): 5'-AMP-activated protein kinase catalytic subunit alpha-2 isoform X1 [K07198; EC 2.7.11.31]
  IKBKB (101375346): inhibitor of nuclear factor kappa-B kinase subunit beta isoform X1 [K07209; EC 2.7.11.10]
  IKBKG (101384959): NF-kappa-B essential modulator isoform X2 [K07210]
  RAC2 (101385830): ras-related C3 botulinum toxin substrate 2 [K07860]
  RAC3 (101374128): ras-related C3 botulinum toxin substrate 3 [K07861]
  NOX1 (101368505): NADPH oxidase 1 isoform X1 [K08008]
  101364731: cytochrome b-245, alpha polypeptide [K08009]
  NCF2 (101385575): neutrophil cytosol factor 2 isoform X1 [K08010]
  NCF1 (101376795): neutrophil cytosol factor 1 [K08011]
  GPC1 (101385546): glypican 1 [K08107]
  MEF2A (101382818): myocyte-specific enhancer factor 2A isoform X3 [K09260]
  HSP90B1 (101384762): endoplasmin isoform X1 [K09487]
  KEAP1 (101378046): kelch-like ECH-associated protein 1 [K10456]
  SUMO1 (101362493): small ubiquitin-related modifier 1 [K12160]
  101363339: small ubiquitin-related modifier 1-like isoform X1 [K12160]
  101363366: small ubiquitin-related modifier 2-like isoform X1 [K12160]
  SUMO2 (101364158): small ubiquitin-related modifier 2 isoform X1 [K12160]
  101370219: small ubiquitin-related modifier 2-like isoform X1 [K12160]
  101373164: small ubiquitin-related modifier 2-like isoform X1 [K12160]
  101377981: small ubiquitin-related modifier 2-like isoform X1 [K12160]
  101381898: small ubiquitin-related modifier 2-like [K12160]
  101383883: small ubiquitin-related modifier 1-like [K12160]
  SUMO3 (101383896): small ubiquitin-related modifier 3 isoform X1 [K12160]
  NPPC (101373131): C-type natriuretic peptide [K12336]
  ARHGEF2 (101385607): Rho guanine nucleotide exchange factor 2 [K12791]
  CAV2 (101366509): caveolin-2 [K12958]
  CAV3 (101367308): caveolin-3 [K12959]
  NOS3 (101382350): nitric oxide synthase, endothelial isoform X2 [K13242; EC 1.14.13.39]
  BMPR1B (101373181): bone morphogenetic protein receptor type-1B isoform X1 [K13578; EC 2.7.11.30]
  ACVR2B (101362273): activin receptor type-2B [K13596; EC 2.7.11.30]
  SQSTM1 (101378511): sequestosome-1 [K14381]
  CCL2 (101377584): C-C motif chemokine 2 [K14624]
  PIAS4 (101377368): E3 SUMO-protein ligase PIAS4 [K16065; EC 2.3.2.27]
  SDC2 (101378703): syndecan-2 [K16336]
  SDC4 (101385158): syndecan-4 [K16338]
  EDN1 (101377023): endothelin-1 isoform X2 [K16366]
  PDGFB (101370194): platelet-derived growth factor subunit B isoform X2 [K17386]
  KLF2 (101384166): Krueppel-like factor 2 [K17845]
  PRKCZ (101380706): protein kinase C zeta type [K18952; EC 2.7.11.13]
  DUSP1 (101376261): dual specificity protein phosphatase 1 [K21278; EC 3.1.3.16, 3.1.3.48]
  101363382: glutathione S-transferase P [K23790; EC 2.5.1.18]
  101363675: glutathione S-transferase P-like [K23790; EC 2.5.1.18]
